One subsystem of Gut microbiome atlas model msp_0451, a genome-scale metabolic model of unclassified Ruminococcus (metagenomic species pangenome msp_0451): 18 reactions.
The model file names no subsystems; reactions are grouped by the subsystem or pathway that their identifiers have in BiGG, VMH, KEGG or MetaCyc, so a group may be only a fragment of its pathway.

- ATP + CoA + Acetate + H+ => PPi + AMP + Acetyl-CoA in the cytosol. Acetate:CoA ligase (AMP-forming) (EC 6.2.1.1), no gene assigned.
- Oxaloacetate + GTP + H+ => CO2 + GDP + Phosphoenolpyruvate in the cytosol. GTP:oxaloacetate carboxy-lyase (transphosphorylating) (EC 4.1.1.32), no gene assigned.
- ADP + Phosphoenolpyruvate => ATP + Pyruvate in the cytosol. ATP:pyruvate O2-phosphotransferase (EC 2.7.1.40), no gene assigned.
- Pyruvate + TPP + H+ => CO2 + 2-Hydroxyethyl-ThPP in the cytosol. pyruvate:thiamin diphosphate acetaldehydetransferase (EC 1.2.4.1, 2.2.1.6, 4.1.1.1), no gene assigned.
- NADH + Pyruvate + H+ => NAD + L-Lactate in the cytosol. (S)-Lactate:NAD+ oxidoreductase (EC 1.1.1.27), no gene assigned.
- CoA + Pyruvate + 2 Oxidizedferredoxin => CO2 + Acetyl-CoA + 2 H+ + 2 Reducedferredoxin in the cytosol. pyruvate:ferredoxin 2-oxidoreductase (CoA-acetylating) (EC 1.2.7.1), no gene assigned.
- 2-Phospho-D-glycerate <=> H2O + Phosphoenolpyruvate in the cytosol. 2-Phospho-D-glycerate hydro-lyase (EC 4.2.1.11), no gene assigned.
- Oxaloacetate + H+ + ITP => CO2 + Phosphoenolpyruvate + IDP in the cytosol. ITP:oxaloacetate carboxy-lyase (transphosphorylating) (EC 4.1.1.32), no gene assigned.
- NAD + Ethanol <=> NADH + H+ + Acetaldehyde in the cytosol. Ethanol:NAD+ oxidoreductase (EC 1.1.1.1, 1.1.1.71), no gene assigned.
- Glucose-1-phosphate <=> D-glucose-6-phosphate in the cytosol. alpha-D-Glucose 1-phosphate 1,6-phosphomutase (EC 5.4.2.2, 5.4.2.5), no gene assigned.
- D-glucose-6-phosphate <=> beta-D-Glucose 6-phosphate in the cytosol. alpha-D-Glucose 6-phosphate ketol-isomerase (EC 5.1.3.15, 5.3.1.9), no gene assigned.
- beta-D-Glucose 6-phosphate <=> D-fructose-6-phosphate in the cytosol. beta-D-Glucose 6-phosphate ketol-isomerase (EC 5.3.1.9), no gene assigned.
- Glyceraldehyde3-phosphate <=> Glycerone-phosphate in the cytosol. D-Glyceraldehyde-3-phosphate ketol-isomerase (EC 5.3.1.1), no gene assigned.
- NAD + Phosphate + Glyceraldehyde3-phosphate <=> NADH + 1,3-Bisphospho-D-glycerate in the cytosol. D-Glyceraldehyde-3-phosphate:NAD+ oxidoreductase(phosphorylating) (EC 1.2.1.12, 1.2.1.13, 1.2.1.59), no gene assigned.
- ADP + 1,3-Bisphospho-D-glycerate => ATP + H+ + 3-Phosphoglycerate in the cytosol. ATP:3-phospho-D-glycerate 1-phosphotransferase (EC 2.7.2.3), no gene assigned.
- 2-Phospho-D-glycerate <=> 3-Phosphoglycerate in the cytosol. 2-Phospho-D-glycerate 2,3-phosphomutase (EC 5.4.2.1, 5.4.2.4), no gene assigned.
- D-Glucose <=> beta-D-Glucose in the cytosol. alpha-D-Glucose 1-epimerase (EC 5.1.3.3), no gene assigned.
- ATP + beta-D-Glucose => ADP + beta-D-Glucose 6-phosphate in the cytosol. ATP:D-glucose 6-phosphotransferase (EC 2.7.1.1, 2.7.1.2), no gene assigned.

Subsystem: Glycolysis / Gluconeogenesis